# Protein translocation > nucleus > nuclear pore complex (NPC) > outer ring > scaffold nucleoporin (NUP75/85)

Organism: Arabidopsis thaliana
Source: MapMan bin assignment (MapMan store resource 532)

Genes assigned to this bin (1):
- AT4G32910 (nuclear pore complex Nup85-like protein)

Identifier: 23.5.1.1.5
Parent bin: Protein translocation > nucleus > nuclear pore complex (NPC) > outer ring
